Pyridoxine 5'-phosphate biosynthesis in Nocardioides lianchengensis

Class: Cofactor biosynthesis. Proteins placed by automatic annotation (unreviewed entries).

Sub-pathway: pyridoxine 5'-phosphate from D-erythrose 4-phosphate
Step 3 of 5: phosphoserine transaminase (EC 2.6.1.52). Genes: serC (SAMN05421872_107246, A0A1G6U0Z7)
  4-(phosphooxy)-L-threonine + 2-oxoglutarate = (R)-3-hydroxy-2-oxo-4-phosphooxybutanoate + L-glutamate [RHEA:16573]
  O-phospho-L-serine + 2-oxoglutarate = 3-phosphooxypyruvate + L-glutamate [RHEA:14329]
